Coenzyme F0 biosynthesis in Desmonostoc muscorum LEGE 12446

Class: Cofactor biosynthesis. Proteins placed by automatic annotation (unreviewed entries).

Member: 7,8-didemethyl-8-hydroxy-5-deazariboflavin synthase (EC 4.3.1.32). Genes: cofG (IQ276_14870, A0A8J6ZVS6)
  5-amino-5-(4-hydroxybenzyl)-6-(D-ribitylimino)-5,6-dihydrouracil + S-adenosyl-L-methionine = 7,8-didemethyl-8-hydroxy-5-deazariboflavin + 5'-deoxyadenosine + L-methionine + NH4(+) + H(+) [RHEA:55204]
